Organism: Cafeteria roenbergensis. Proteins placed by automatic annotation (unreviewed entries).

Sub-pathway: acetoacetate from (S)-3-hydroxy-3-methylglutaryl-CoA
Step 1 of 1: hydroxymethylglutaryl-CoA lyase (EC 4.1.3.4). Genes: FNF29_04535 (A0A5A8CIF9)
  (3S)-3-hydroxy-3-methylglutaryl-CoA = acetoacetate + acetyl-CoA [RHEA:24404]

Pathway: (S)-3-hydroxy-3-methylglutaryl-CoA degradation (metabolic intermediate metabolism) in Cafeteria roenbergensis.
